Organism: Galdieria sulphuraria
Source: MapMan bin assignment (Mercator4 X4, Ensembl Plants 39)

Genes assigned to this bin (1):
- Gasu_48290 (bifunctional lysine-ketoglutarate reductase / saccharopine dehyrdogenase)

MapMan bin: Amino acid metabolism > degradation > lysine > bifunctional lysine ketoglutarate reductase and saccharopine dehydrogenase
Identifier: 4.2.4.1
Parent bin: Amino acid metabolism > degradation > lysine
